L-alanine degradation via dehydrogenase pathway in Cellulomonas xylanilytica

Class: Amino-acid degradation. Proteins placed by automatic annotation (unreviewed entries).

Sub-pathway: NH(3) and pyruvate from L-alanine
Step 1 of 1: alanine dehydrogenase (EC 1.4.1.1). Genes: ald (CXY01_16900, A0A510V7B6)
  L-alanine + NAD(+) + H2O = pyruvate + NH4(+) + NADH + H(+) [RHEA:18405]
